Organism: Orrella marina. Proteins placed by automatic annotation (unreviewed entries).

Member: cellulose synthase (UDP-forming) (EC 2.4.1.12). Genes: bcsA (DBV39_15095, A0A2R4XM13)
  [(1->4)-beta-D-glucosyl](n) + UDP-alpha-D-glucose = [(1->4)-beta-D-glucosyl](n+1) + UDP + H(+) [RHEA:19929]
Other members. Genes: DBV39_15090 (A0A2R4XM05), DBV39_15030 (A0A2R4XM39), DBV39_15085 (A0A2R4XM45), DBV39_15075 (A0A2R4XM67)

Pathway: bacterial cellulose biosynthesis (glycan metabolism) in Orrella marina.
